N-glycan degradation in Claviceps africana

Class: Glycan metabolism. Proteins placed by automatic annotation (unreviewed entries).

Other members. Genes: E4U42_006901 (A0A8K0NL75)
